Organism: Davidia involucrata
Source: MapMan bin assignment (PLAZA 5.0)

Complex (PIC) module (64):
Dinv10886, Dinv14235, Dinv10505, Dinv20511, Dinv44191, Dinv10591, Dinv02743, Dinv17054, Dinv09830, Dinv44364, Dinv06240, Dinv36895, Dinv29763, Dinv06444, Dinv17321, Dinv34855, Dinv20981, Dinv39664, Dinv44002, Dinv09260, Dinv25027, Dinv14234, Dinv30849, Dinv40758, Dinv25506,
Dinv29094, Dinv44209, Dinv39691, Dinv30261, Dinv34473, Dinv33837, Dinv16259, Dinv02365, Dinv40718, Dinv33982, Dinv22710, Dinv12286, Dinv24411, Dinv24610, Dinv04277, Dinv10847, Dinv31272, Dinv29329, Dinv43099, Dinv20962, Dinv38595, Dinv26726, Dinv05264, Dinv06951, Dinv40570,
Dinv21770, Dinv29765, Dinv24028, Dinv35562, Dinv25356, Dinv20019, Dinv20531, Dinv01337, Dinv22226, Dinv42998, Dinv37405, Dinv37823, Dinv32036, Dinv28739

MRNA loading (32):
Dinv41023, Dinv44034, Dinv39638, Dinv18461, Dinv39634, Dinv35838, Dinv15738, Dinv14572, Dinv04010, Dinv39286, Dinv37364, Dinv29812, Dinv28009, Dinv37892, Dinv35937, Dinv14734, Dinv42174, Dinv22876, Dinv42837, Dinv36787, Dinv43594, Dinv27098, Dinv02472, Dinv30013, Dinv30422,
Dinv43262, Dinv25157, Dinv41361, Dinv32306, Dinv15212, Dinv39287, Dinv25762

EIF2A-eIF5B initiator tRNA carrier complex (4):
Dinv01061, Dinv07059, Dinv25851, Dinv33201

MapMan bin: Protein biosynthesis > translation initiation
Identifier: 17.4
Parent bin: Protein biosynthesis
Child terms with annotated genes: Protein biosynthesis > translation initiation > Pre-Initiation Complex (PIC) module (64); Protein biosynthesis > translation initiation > mRNA loading (32); Protein biosynthesis > translation initiation > eIF2A-eIF5B initiator tRNA carrier complex (4)
